Organism: Erythrobacter aureus. Proteins placed by automatic annotation (unreviewed entries).

Member: glucose-6-phosphate isomerase (EC 5.3.1.9). Genes: pgi (DVR09_12075, A0A345YGB0)
  alpha-D-glucose 6-phosphate = beta-D-fructose 6-phosphate [RHEA:11816]
Member: triose-phosphate isomerase (EC 5.3.1.1). Genes: tpiA (DVR09_10120, A0A345YFD5)
  D-glyceraldehyde 3-phosphate = dihydroxyacetone phosphate [RHEA:18585]
Member: phosphoenolpyruvate carboxykinase (ATP) (EC 4.1.1.49). Genes: pckA (DVR09_06595, A0A345YHW4)
  oxaloacetate + ATP = phosphoenolpyruvate + ADP + CO2 [RHEA:18617]

Pathway: gluconeogenesis (carbohydrate biosynthesis) in Erythrobacter aureus.
